Pathway: Methane metabolism - Planktothrix rubescens
KEGG pathway prun00680
Organism: Planktothrix rubescens (Prokaryotes > Bacteria > Cyanobacteriota > Planktothrix)
Derived from the reference map by orthology, which does not show that the pathway is active here.
Class: Metabolism > Energy metabolism

Methane is metabolized principally by methanotrophs and methanogens in the global carbon cycle. Methanotrophs consume methane as the only source of carbon, while methanogens produce methane as a metabolic byproduct. Methylotrophs, which are microorganisms that can obtain energy for growth by oxidizing one-carbon compounds, such as methanol and methane, are situated between methanotrophs and methanogens. Methanogens can obtain energy for growth by converting a limited number of substrates to methane under anaerobic conditions. Three types of methanogenic pathways are known: CO2 to methane, methanol to methane, and acetate to methane. Methanogens use 2-mercaptoethanesulfonate (CoM; coenzyme M) as the terminal methyl carrier in methanogenesis and have four enzymes for CoM biosynthesis. Coenzyme B-Coenzyme M heterodisulfide reductase (Hdr), requiring for the final reaction steps of methanogenic pathway, is divided into two types: cytoplasmic HdrABC in most methanogens and membrane-bound HdrED in Methanosarcina species. In methanotrophs and methyltrophs methane is oxidized to form formaldehyde, which is at the diverging point for further oxidation to CO2 for energy source and assimilation for biosynthesis. There are three pathways that convert formaldehyde to C2 or C3 compounds: serine pathway, ribulose monophosphate pathway, and xylulose monophosphate pathway. The first two pathways are found in prokaryotes and the third is found in yeast. As a special case of methylotrophs, various amines can be used as carbon sources in trimethylamine metabolism.

Formaldehyde assimilation, xylulose monophosphate pathway (module M00344, partly present):
(1) Formaldehyde => Glycerone. Reaction R01440. No gene is listed for this step.
(2) Glycerone => Glycerone phosphate. Reaction R01011. No gene is listed for this step.
(3) Glycerone phosphate <=> D-Fructose 1,6-bisphosphate. D-Fructose 1,6-bisphosphate <=> Glycerone phosphate + D-Glyceraldehyde 3-phosphate (R01068, EC 4.1.2.13). Catalysed by fructose-bisphosphate aldolase, class II: fbaA (PCC7821_01382).
(4) D-Fructose 1,6-bisphosphate => D-Fructose 6-phosphate. D-Fructose 1,6-bisphosphate + H2O <=> D-Fructose 6-phosphate + Orthophosphate (R00762, EC 3.1.3.11). Catalysed by fructose-1,6-bisphosphatase I: fbp (PCC7821_03898); fructose-1,6-bisphosphatase II / sedoheptulose-1,7-bisphosphatase: PCC7821_01661.

Further reactions:
Glycine => L-Serine. 5,10-Methylenetetrahydrofolate + Glycine + H2O <=> Tetrahydrofolate + L-Serine (R00945, EC 2.1.2.1). Catalysed by glycine hydroxymethyltransferase: glyA (PCC7821_04024).
2-Phospho-D-glycerate <=> Phosphoenolpyruvate. 2-Phospho-D-glycerate <=> Phosphoenolpyruvate + H2O (R00658, EC 4.2.1.11). Catalysed by enolase 1/2/3: eno (PCC7821_01460).
Phosphoenolpyruvate => Oxaloacetate. Orthophosphate + Oxaloacetate <=> H2O + Phosphoenolpyruvate + CO2 (R00345, EC 4.1.1.31). Catalysed by phosphoenolpyruvate carboxylase: ppc (PCC7821_03092).
Oxaloacetate => (S)-Malate. (S)-Malate + NAD+ <=> Oxaloacetate + NADH + H+ (R00342, EC 1.1.1.37). Catalysed by malate dehydrogenase: mdh (PCC7821_01668).
Acetate <=> Acetyl phosphate. ATP + Acetate <=> ADP + Acetyl phosphate (R00315, EC 2.7.2.1). Catalysed by acetate kinase: ackA (PCC7821_03774).
Acetyl phosphate <=> Acetyl-CoA. Acetyl-CoA + Orthophosphate <=> CoA + Acetyl phosphate (R00230, EC 2.3.1.8). Catalysed by phosphate acetyltransferase: pta (PCC7821_01578).
Acetate <=> Acetyl-CoA. ATP + Acetate + CoA <=> AMP + Diphosphate + Acetyl-CoA (R00235, EC 6.2.1.1). Catalysed by acetyl-CoA synthetase: acsA (PCC7821_04096).
5-Amino-6-(1-D-ribitylamino)uracil => 5-Amino-5-(4-hydroxybenzyl)-6-(D-ribitylimino)-5,6-dihydrouracil. 5-Amino-6-(1-D-ribitylamino)uracil + L-Tyrosine + S-Adenosyl-L-methionine <=> 5-Amino-5-(4-hydroxybenzyl)-6-(D-ribitylimino)-5,6-dihydrouracil + Iminoglycine + L-Methionine + 5'-Deoxyadenosine (R12161, EC 2.5.1.147). Catalysed by 5-amino-6-(D-ribitylamino)uracil---L-tyrosine 4-hydroxyphenyl transferase: cofH (PCC7821_02736).
5-Amino-5-(4-hydroxybenzyl)-6-(D-ribitylimino)-5,6-dihydrouracil => 7,8-Didemethyl-8-hydroxy-5-deazariboflavin. 5-Amino-5-(4-hydroxybenzyl)-6-(D-ribitylimino)-5,6-dihydrouracil + S-Adenosyl-L-methionine <=> 7,8-Didemethyl-8-hydroxy-5-deazariboflavin + Ammonia + L-Methionine + 5'-Deoxyadenosine (R12162, EC 4.3.1.32). Catalysed by 7,8-didemethyl-8-hydroxy-5-deazariboflavin synthase: cofG (PCC7821_04671).
(2R)-O-Phospho-3-sulfolactate => (2R)-3-Sulfolactate. (2R)-O-Phospho-3-sulfolactate + H2O <=> (2R)-3-Sulfolactate + Orthophosphate (R05789, EC 3.1.3.71). Catalysed by 2-phosphosulfolactate phosphatase: comB (PCC7821_02262).
(2R)-3-Sulfolactate => 3-Sulfopyruvate. (2R)-3-Sulfolactate + NAD+ <=> 3-Sulfopyruvate + NADH + H+ (R07136, EC 1.1.1.37). Catalysed by malate dehydrogenase: mdh.
D-Fructose 6-phosphate => D-Fructose 1,6-bisphosphate. ATP + D-Fructose 6-phosphate <=> ADP + D-Fructose 1,6-bisphosphate (R00756, EC 2.7.1.11). Catalysed by ATP-dependent phosphofructokinase / diphosphate-dependent phosphofructokinase: pfkA2 (PCC7821_03333), pfkA1 (PCC7821_03918).
3-Phospho-D-glycerate => 3-Phosphonooxypyruvate. 3-Phospho-D-glycerate + NAD+ <=> 3-Phosphonooxypyruvate + NADH + H+ (R01513, EC 1.1.1.95). Catalysed by D-3-phosphoglycerate dehydrogenase / 2-oxoglutarate reductase: serA (PCC7821_02695).
L-Serine => 5,10-Methylenetetrahydromethanopterin. L-Serine + 5,6,7,8-Tetrahydromethanopterin <=> 5,10-Methylenetetrahydromethanopterin + Glycine + H2O (R09099, EC 2.1.2.1). Catalysed by glycine hydroxymethyltransferase: glyA.
2-Phospho-D-glycerate <=> 3-Phospho-D-glycerate (R01518, EC 5.4.2.12). Catalysed by 2,3-bisphosphoglycerate-independent phosphoglycerate mutase: gpmI (PCC7821_01948).
Pyruvate => Phosphoenolpyruvate. ATP + Pyruvate + H2O <=> AMP + Phosphoenolpyruvate + Orthophosphate (R00199, EC 2.7.9.2). Catalysed by pyruvate, water dikinase: pps (PCC7821_02063), ppsA (PCC7821_02493), ppsA (PCC7821_03087), ppsA (PCC7821_04498).
S-(Hydroxymethyl)glutathione => S-Formylglutathione. S-(Hydroxymethyl)glutathione + NAD+ <=> S-Formylglutathione + NADH + H+ (R06983, EC 1.1.1.284). Catalysed by S-(hydroxymethyl)glutathione dehydrogenase / alcohol dehydrogenase: adhI (PCC7821_03601).
